Cell wall biosynthesis in Eggerthella lenta 16A
Subsystem of AGORA2 Eggerthella lenta 16A, a genome-scale metabolic model of Eggerthella lenta 16A, version 2.01. It holds 60 reactions and 64 genes.

1. R07384
   CMP + 2 H+ + Plasmenylethanolamine <=> 1-Alkenyl-2-acylglycerol + CDP-ethanolamine(1-)  (cytosol)
   Genes: Eggerthella_lenta_16A.CDS.1281 or Eggerthella_lenta_16A.CDS.1281_CDS

2. CDP-glycerol polyglycerophosphate glycerophosphotransferase
   N-Acetyl-beta-D-mannosaminyl-1,4-N-acetyl-D- glucosaminyldiphosphoundecaprenol + 45 CDPglycerol <=> 45 CMP + 45 H+ + Prenol-45n teichoic acid  (cytosol)
   Genes: (Eggerthella_lenta_16A.CDS.3101_CDS or Eggerthella_lenta_16A.CDS.3101) and (Eggerthella_lenta_16A.CDS.3099 or Eggerthella_lenta_16A.CDS.3099_CDS)

3. D-alanine-polyphosphoribitol ligase
   45 D-alanine + 45 ATP + Prenol-45n teichoic acid => 45 AMP + 45 H2O + 45 Diphosphate + Prenol-45n teichoic acid-alanine substituted  (cytosol)
   Genes: (Eggerthella_lenta_16A.CDS.1419_CDS or Eggerthella_lenta_16A.CDS.1419) and (Eggerthella_lenta_16A.CDS.1416_CDS or Eggerthella_lenta_16A.CDS.1416) and (Eggerthella_lenta_16A.CDS.1417 or Eggerthella_lenta_16A.CDS.1417_CDS) and (Eggerthella_lenta_16A.CDS.1418 or Eggerthella_lenta_16A.CDS.1418_CDS)

4. Teichoic acid D-alanine substituted export
   Peptidoglycan polymer (n-1 subunits) + Prenol-45n teichoic acid-alanine substituted <=> glycerol teichoic acid (n=45), linked, D-ala substituted + Undecaprenyl phosphate  (cytosol)
   Genes: (Eggerthella_lenta_16A.CDS.3105 or Eggerthella_lenta_16A.CDS.3105_CDS) and (Eggerthella_lenta_16A.CDS.3104_CDS or Eggerthella_lenta_16A.CDS.3104 or Eggerthella_lenta_16A.CDS.3112 or Eggerthella_lenta_16A.CDS.3112_CDS)

5. UDP-N-acetylglucosamine:undecaprenylphosphate N-acetylglucosamine -1-phosphate transferase, EC 2.7.8.33
   UDP-N-acetyl-alpha-D-glucosamine(2-) + Undecaprenyl phosphate => UMP + Undecaprenyl diphospho N-acetyl-glucosamine  (cytosol)
   Genes: Eggerthella_lenta_16A.CDS.3107 or Eggerthella_lenta_16A.CDS.3107_CDS

6. Minor teichoic acid synthesis (n=30)
   H2O + 30 UDP-N-acetyl-D-galactosamine(2-) + 30 UDPglucose <=> minor teichoic acid (acetylgalactosamine glucose phosphate, n=30) + 30 UDP + 30 UMP  (cytosol)

7. teichuronic acid n=45 unlinked GalNAc-GlcA repeated
   45 UDP-N-acetyl-D-galactosamine(2-) + 45 UDP-D-glucuronate <=> 45 H+ + teichuronic acid (GlcA + GalNac, 45 repeating unit) + 45 UDP + 45 UMP  (cytosol)
   Genes: unknown genes and (Eggerthella_lenta_16A.CDS.801_CDS or Eggerthella_lenta_16A.CDS.801) and unknown gene

8. phospho-N-acetylmuramoyl-pentapeptide-transferase (gamma-glutamate), EC 2.7.8.13
   UDP-N-acetylmuramoyl-L-alanyl-gamma-D-glutamyl-L-lysyl-D-alanyl-D-alanine + Undecaprenyl phosphate => Undecaprenyl-diphospho-N-acetylmuramoyl-L-alanyl-gamma-D-glutamyl-L-lysyl-D-alanyl-D-alanine + UMP  (cytosol)
   Genes: Eggerthella_lenta_16A.CDS.1281 or Eggerthella_lenta_16A.CDS.1281_CDS

9. UDP-N-acetylglucosamine-N-acetylmuramyl-(pentapeptide)pyrophosphoryl-undecaprenol N-acetylglucosamine transferase, EC 2.4.1.227
   Undecaprenyl-diphospho-N-acetylmuramoyl-L-alanyl-gamma-D-glutamyl-L-lysyl-D-alanyl-D-alanine + UDP-N-acetyl-alpha-D-glucosamine(2-) => H+ + Undecaprenyl-diphospho-N-acetylmuramoyl-(N-acetylglucosamine)-L-alanyl-gamma-D-glutamyl-L-lysyl-D-alanyl-D-alanine + UDP  (cytosol)
   Genes: Eggerthella_lenta_16A.CDS.1278 or Eggerthella_lenta_16A.CDS.1278_CDS

10. glutamine synthetase (uaaGgla), EC 6.3.1.2
   ATP + Ammonium + Undecaprenyl-diphospho-N-acetylmuramoyl-(N-acetylglucosamine)-L-alanyl-gamma-D-glutamyl-L-lysyl-D-alanyl-D-alanine => ADP + H+ + phosphate + Undecaprenyl-diphospho-N-acetylmuramoyl-(N-acetylglucosamine)-L-alanyl-D-isoglutaminyl-L-lysyl-D-alanyl-D-alanine  (cytosol)
   Genes: Eggerthella_lenta_16A.CDS.705 or Eggerthella_lenta_16A.CDS.705_CDS

11. phospho-N-acetylmuramoyl-pentapeptide-transferase (meso-2,6-diaminopimelate), EC 2.7.8.13
   Undecaprenyl phosphate + UDP-N-acetylmuramoyl-L-alanyl-D-glutamyl-meso-2,6-diaminopimeloyl-D-alanyl-D-alanine => Undecaprenyl-diphospho-N-acetylmuramoyl-L-alanyl-D-glutamyl-meso-2,6-diaminopimeloyl-D-alanyl-D-alanine + UMP  (cytosol)
   Genes: Eggerthella_lenta_16A.CDS.1281 or Eggerthella_lenta_16A.CDS.1281_CDS

12. UDP-N-acetylglucosamine-N-acetylmuramyl-(pentapeptide)pyrophosphoryl-undecaprenol N-acetylglucosamine transferase, EC 2.4.1.227
   UDP-N-acetyl-alpha-D-glucosamine(2-) + Undecaprenyl-diphospho-N-acetylmuramoyl-L-alanyl-D-glutamyl-meso-2,6-diaminopimeloyl-D-alanyl-D-alanine => H+ + Undecaprenyl-diphospho-N-acetylmuramoyl-(N-acetylglucosamine)-L-ala-D-glu-meso-2,6-diaminopimeloyl-D-ala-D-ala + UDP  (cytosol)
   Genes: Eggerthella_lenta_16A.CDS.1278 or Eggerthella_lenta_16A.CDS.1278_CDS

13. glutamine synthetase (uaagmda), EC 6.3.1.2
   ATP + Ammonium + Undecaprenyl-diphospho-N-acetylmuramoyl-(N-acetylglucosamine)-L-ala-D-glu-meso-2,6-diaminopimeloyl-D-ala-D-ala => ADP + H+ + phosphate + Undecaprenyl-diphospho-N-acetylmuramoyl-(N-acetylglucosamine)-L-alanyl-D-glutaminyl-meso-2,6-diaminopimeloyl-D-alanyl-D-alanine  (cytosol)
   Genes: Eggerthella_lenta_16A.CDS.705_CDS or Eggerthella_lenta_16A.CDS.705

14. Peptidoglycan subunit synthesis
   Peptidoglycan polymer (n-1 subunits) + H+ + Undecaprenyl-diphospho-N-acetylmuramoyl-(N-acetylglucosamine)-L-ala-D-glu-meso-2,6-diaminopimeloyl-D-ala-D-ala => Peptidoglycan polymer (n subunits) + CO2 + Undecaprenyl diphosphate  (cytosol)
   Genes: Eggerthella_lenta_16A.CDS.2274_CDS or Eggerthella_lenta_16A.CDS.2274 or Eggerthella_lenta_16A.CDS.1794 or Eggerthella_lenta_16A.CDS.2430 or Eggerthella_lenta_16A.CDS.2430_CDS or Eggerthella_lenta_16A.CDS.1794_CDS

15. undecaprenyl-diphosphatase, EC 3.6.1.27
   H2O + Undecaprenyl diphosphate => H+ + phosphate + Undecaprenyl phosphate  (cytosol)
   Genes: Eggerthella_lenta_16A.CDS.1828_CDS or Eggerthella_lenta_16A.CDS.1828

16. Teichoic acid glucose substituted export
   Peptidoglycan polymer (n-1 subunits) + Prenol-45n teichoic acid-glucose substituted <=> glycerol teichoic acid (n=45), linked, glucose substituted + Undecaprenyl phosphate  (cytosol)
   Genes: (Eggerthella_lenta_16A.CDS.3105 or Eggerthella_lenta_16A.CDS.3105_CDS) and (Eggerthella_lenta_16A.CDS.3112_CDS or Eggerthella_lenta_16A.CDS.3112 or Eggerthella_lenta_16A.CDS.3104_CDS or Eggerthella_lenta_16A.CDS.3104)

17. Teichoic acid unsubstituted export
   Peptidoglycan polymer (n-1 subunits) + Prenol-45n teichoic acid <=> glycerol teichoic acid (n=45), linked, unsubstituted + Undecaprenyl phosphate  (cytosol)
   Genes: (Eggerthella_lenta_16A.CDS.3104 or Eggerthella_lenta_16A.CDS.3104_CDS or Eggerthella_lenta_16A.CDS.3112 or Eggerthella_lenta_16A.CDS.3112_CDS) and (Eggerthella_lenta_16A.CDS.3105_CDS or Eggerthella_lenta_16A.CDS.3105)

18. Polyglycerol-phosphate alpha-glucosyltransferase
   Prenol-45n teichoic acid + 45 UDPglucose <=> 45 H+ + Prenol-45n teichoic acid-glucose substituted + 45 UDP  (cytosol)

19. Ethanolamine ammonia-lyase, EC 4.3.1.7
   Ethanolamine => Acetaldehyde + Ammonium  (cytosol)
   Genes: Eggerthella_lenta_16A.CDS.478_CDS or Eggerthella_lenta_16A.CDS.478

20. glucosamine-1-phosphate N-acetyltransferase, EC 2.3.1.157
   Acetyl-CoA + D-Glucosamine 1-phosphate => N-Acetyl-D-glucosamine 1-phosphate + CoA + H+  (cytosol)
   Genes: (Eggerthella_lenta_16A.CDS.1018_CDS or Eggerthella_lenta_16A.CDS.1018) and (Eggerthella_lenta_16A.CDS.1018_CDS or Eggerthella_lenta_16A.CDS.1018)

21. glutamine synthetase (uaaAgld), EC 6.3.1.2
   ATP + Ammonium + Undecaprenyl-diphospho-N-acetylmuramoyl-(N-acetylglucosamine)-L-alanyl-D-glutamyl-L-lysyl-D-alanyl-D-alanine => ADP + H+ + phosphate + Undecaprenyl-diphospho-N-acetylmuramoyl-(N-acetylglucosamine)-L-alanyl-D-glutaminyl-L-lysyl-D-alanyl-D-alanine  (cytosol)
   Genes: Eggerthella_lenta_16A.CDS.705 or Eggerthella_lenta_16A.CDS.705_CDS

22. Hexadecanoyl(palmitoyl)-glycerol-3-phosphate O-acyltransferase
   Glycerol 3-phosphate + fa6coa,Iso-C16:0 CoA Isohexadecanoyl-CoA <=> 1-hexadecanoyl-sn-glycerol 3-phosphate + CoA  (cytosol)
   Genes: (Eggerthella_lenta_16A.CDS.190 or Eggerthella_lenta_16A.CDS.190_CDS) and (Eggerthella_lenta_16A.CDS.216_CDS or Eggerthella_lenta_16A.CDS.216)

23. phosphoglucosamine mutase, EC 5.4.2.10
   D-Glucosamine 1-phosphate <=> D-Glucosamine 6-phosphate  (cytosol)
   Genes: Eggerthella_lenta_16A.CDS.3008 or Eggerthella_lenta_16A.CDS.3008_CDS or Eggerthella_lenta_16A.CDS.1923 or Eggerthella_lenta_16A.CDS.1923_CDS

24. Stearoyl-glycerol-3-phosphate O-acyltransferase
   Glycerol 3-phosphate + Stearoyl-CoA (n-C18:0CoA) => 1-octadecanoyl-sn-glycerol 3-phosphate + CoA  (cytosol)
   Genes: (Eggerthella_lenta_16A.CDS.216 or Eggerthella_lenta_16A.CDS.216_CDS) and (Eggerthella_lenta_16A.CDS.190 or Eggerthella_lenta_16A.CDS.190_CDS)

25. Tetradecanoyl-CoA(myristoyl)-glycerol-3-phosphate O-acyltransferase
   Glycerol 3-phosphate + Tetradecanoyl-CoA (n-C14:0CoA) <=> 1-tetradecanoyl-sn-glycerol 3-phosphate + CoA  (cytosol)
   Genes: (Eggerthella_lenta_16A.CDS.190_CDS or Eggerthella_lenta_16A.CDS.190) and (Eggerthella_lenta_16A.CDS.216 or Eggerthella_lenta_16A.CDS.216_CDS)

26. DTDP-4-Dehydrorhamnose 3, 5-Epimerase, EC 5.1.3.13
   dTDP-4-dehydro-6-deoxy-alpha-D-glucose(2-) => dTDP-4-dehydro-6-deoxy-L-mannose(2-)  (cytosol)
   Genes: Eggerthella_lenta_16A.CDS.3115 or Eggerthella_lenta_16A.CDS.3115_CDS

27. myristoyl-lipoteichoic acid synthesis (n=24), linked, unsubstituted, EC 2.7.8.12
   24 CDPglycerol + Diglucosyl-1,2 dimyristoylglycerol <=> 24 CMP + 24 H+ + Myristoyllipoteichoic acid (n=24), linked, unsubstituted  (cytosol)
   Genes: Eggerthella_lenta_16A.CDS.3101 or Eggerthella_lenta_16A.CDS.3101_CDS

28. Myristoyl-lipoteichoic acid synthesis n=24 unlinked D-alanine substituted
   24 D-alanine + 24 ATP + Myristoyllipoteichoic acid (n=24), linked, unsubstituted => 24 AMP + 24 H2O + Myristoyllipoteichoic acid (n=24), linked, D-alanine substituted + 24 Diphosphate  (cytosol)
   Genes: Eggerthella_lenta_16A.CDS.1419 or Eggerthella_lenta_16A.CDS.1419_CDS

29. myristoyl-lipoteichoic acid synthesis (n=24), linked, N-acetylglucosamine substituted, EC 2.7.8.-
   Myristoyllipoteichoic acid (n=24), linked, unsubstituted + 24 UDP-N-acetyl-alpha-D-glucosamine(2-) <=> 24 H+ + Myristoyllipoteichoic acid (n=24), linked, N-acetyl-D-glucosamine + 24 UDP  (cytosol)
   Genes: Eggerthella_lenta_16A.CDS.3107 or Eggerthella_lenta_16A.CDS.3107_CDS

30. palmitoyl-lipoteichoic acid synthesis (n=24), linked, unsubstituted, EC 2.7.8.12
   24 CDPglycerol + Diglucosyl-1,2 dipalmitoylglycerol <=> 24 CMP + 24 H+ + Palmitoyllipoteichoic acid (n=24), linked, unsubstituted  (cytosol)
   Genes: Eggerthella_lenta_16A.CDS.3101_CDS or Eggerthella_lenta_16A.CDS.3101

31. Palmitoyl-lipoteichoic acid synthesis n=24 unlinked D-alanine substituted
   24 D-alanine + 24 ATP + Palmitoyllipoteichoic acid (n=24), linked, unsubstituted => 24 AMP + 24 H2O + Palmitoyllipoteichoic acid (n=24), linked, D-alanine substituted + 24 Diphosphate  (cytosol)
   Genes: Eggerthella_lenta_16A.CDS.1419 or Eggerthella_lenta_16A.CDS.1419_CDS

32. palmitoyl-lipoteichoic acid synthesis (n=24), linked, N-acetylglucosamine substituted, EC 2.7.8.-
   Palmitoyllipoteichoic acid (n=24), linked, unsubstituted + 24 UDP-N-acetyl-alpha-D-glucosamine(2-) <=> 24 H+ + Palmitoyllipoteichoic acid (n=24), linked, N-acetyl-D-glucosamine + 24 UDP  (cytosol)
   Genes: Eggerthella_lenta_16A.CDS.3107 or Eggerthella_lenta_16A.CDS.3107_CDS

33. stearoyl-lipoteichoic acid synthesis (n=24), linked, unsubstituted, EC 2.7.8.12
   24 CDPglycerol + Diglucosyl-1,2 distearoylglycerol <=> 24 CMP + 24 H+ + Stearoyllipoteichoic acid (n=24), linked, unsubstituted  (cytosol)
   Genes: Eggerthella_lenta_16A.CDS.3101 or Eggerthella_lenta_16A.CDS.3101_CDS

34. Stearoyl-lipoteichoic acid synthesis n=24 unlinked D-alanine substituted
   24 D-alanine + 24 ATP + Stearoyllipoteichoic acid (n=24), linked, unsubstituted => 24 AMP + 24 H2O + 24 Diphosphate + Stearoyllipoteichoic acid (n=24), linked, D-alanine substituted  (cytosol)
   Genes: Eggerthella_lenta_16A.CDS.1419_CDS or Eggerthella_lenta_16A.CDS.1419

35. stearoyl-lipoteichoic acid synthesis (n=24), linked, N-acetylglucosamine substituted, EC 2.7.8.-
   Stearoyllipoteichoic acid (n=24), linked, unsubstituted + 24 UDP-N-acetyl-alpha-D-glucosamine(2-) <=> 24 H+ + Stearoyllipoteichoic acid (n=24), linked, N-acetyl-D-glucosamine + 24 UDP  (cytosol)
   Genes: Eggerthella_lenta_16A.CDS.3107_CDS or Eggerthella_lenta_16A.CDS.3107

36. anteisopentadecanoyl-lipoteichoic acid synthesis (n=24), linked, unsubstituted, EC 2.7.8.12
   24 CDPglycerol + Diglucosyl-1,2 dianteisopentadecanoylglycerol <=> Anteisopentadecanoyllipoteichoic acid (n=24), linked, unsubstituted + 24 CMP + 24 H+  (cytosol)
   Genes: Eggerthella_lenta_16A.CDS.3101 or Eggerthella_lenta_16A.CDS.3101_CDS

37. Anteisopentadecanoyl-lipoteichoic acid synthesis n=24 unlinked D-alanine substituted
   Anteisopentadecanoyllipoteichoic acid (n=24), linked, unsubstituted + 24 D-alanine + 24 ATP => Anteisopentadecanoyllipoteichoic acid (n=24), linked, D-alanine substituted + 24 AMP + 24 H2O + 24 Diphosphate  (cytosol)
   Genes: Eggerthella_lenta_16A.CDS.1419_CDS or Eggerthella_lenta_16A.CDS.1419

38. anteisopentadecanoyl-lipoteichoic acid synthesis (n=24), linked, N-acetylglucosamine substituted, EC 2.7.8.-
   Anteisopentadecanoyllipoteichoic acid (n=24), linked, unsubstituted + 24 UDP-N-acetyl-alpha-D-glucosamine(2-) <=> Anteisopentadecanoyllipoteichoic acid (n=24), linked, N-acetyl-D-glucosamine + 24 H+ + 24 UDP  (cytosol)
   Genes: Eggerthella_lenta_16A.CDS.3107_CDS or Eggerthella_lenta_16A.CDS.3107

39. anteisoheptadecanoyl-lipoteichoic acid synthesis (n=24), linked, unsubstituted, EC 2.7.8.12
   24 CDPglycerol + Diglucosyl-1,2 dianteisoheptadecanoylglycerol <=> Anteisoheptadecanoyllipoteichoic acid (n=24), linked, unsubstituted + 24 CMP + 24 H+  (cytosol)
   Genes: Eggerthella_lenta_16A.CDS.3101 or Eggerthella_lenta_16A.CDS.3101_CDS

40. Anteisoheptadecanoyl-lipoteichoic acid synthesis n=24 unlinked D-alanine substituted
   Anteisoheptadecanoyllipoteichoic acid (n=24), linked, unsubstituted + 24 D-alanine + 24 ATP => Anteisoheptadecanoyllipoteichoic acid (n=24), linked, D-alanine substituted + 24 AMP + 24 H2O + 24 Diphosphate  (cytosol)
   Genes: Eggerthella_lenta_16A.CDS.1419_CDS or Eggerthella_lenta_16A.CDS.1419

41. anteisoheptadecanoyl-lipoteichoic acid synthesis (n=24), linked, N-acetylglucosamine substituted, EC 2.7.8.-
   Anteisoheptadecanoyllipoteichoic acid (n=24), linked, unsubstituted + 24 UDP-N-acetyl-alpha-D-glucosamine(2-) <=> Anteisoheptadecanoyllipoteichoic acid (n=24), linked, N-acetyl-D-glucosamine + 24 H+ + 24 UDP  (cytosol)
   Genes: Eggerthella_lenta_16A.CDS.3107 or Eggerthella_lenta_16A.CDS.3107_CDS

42. isotetradecanoyl-lipoteichoic acid synthesis (n=24), linked, unsubstituted, EC 2.7.8.12
   24 CDPglycerol + Diglucosyl-1,2 diisotetradecanoylglycerol <=> 24 CMP + 24 H+ + Isotetradecanoyllipoteichoic acid (n=24), linked, unsubstituted  (cytosol)
   Genes: Eggerthella_lenta_16A.CDS.3101 or Eggerthella_lenta_16A.CDS.3101_CDS

43. Isotetradecanoyl-lipoteichoic acid synthesis n=24 unlinked D-alanine substituted
   24 D-alanine + 24 ATP + Isotetradecanoyllipoteichoic acid (n=24), linked, unsubstituted => 24 AMP + 24 H2O + Isotetradecanoyllipoteichoic acid (n=24), linked, D-alanine substituted + 24 Diphosphate  (cytosol)
   Genes: Eggerthella_lenta_16A.CDS.1419_CDS or Eggerthella_lenta_16A.CDS.1419

44. isotetradecanoyl-lipoteichoic acid synthesis (n=24), linked, N-acetylglucosamine substituted, EC 2.7.8.-
   Isotetradecanoyllipoteichoic acid (n=24), linked, unsubstituted + 24 UDP-N-acetyl-alpha-D-glucosamine(2-) <=> 24 H+ + Isotetradecanoyllipoteichoic acid (n=24), linked, N-acetyl-D-glucosamine + 24 UDP  (cytosol)
   Genes: Eggerthella_lenta_16A.CDS.3107_CDS or Eggerthella_lenta_16A.CDS.3107

45. isopentadecanoyl-lipoteichoic acid synthesis (n=24), linked, unsubstituted, EC 2.7.8.12
   24 CDPglycerol + Diglucosyl-1,2 diisopentadecanoylglycerol <=> 24 CMP + 24 H+ + Isopentadecanoyllipoteichoic acid (n=24), linked, unsubstituted  (cytosol)
   Genes: Eggerthella_lenta_16A.CDS.3101 or Eggerthella_lenta_16A.CDS.3101_CDS

46. Isopentadecanoyl-lipoteichoic acid synthesis n=24 unlinked D-alanine substituted
   24 D-alanine + 24 ATP + Isopentadecanoyllipoteichoic acid (n=24), linked, unsubstituted => 24 AMP + 24 H2O + Isopentadecanoyllipoteichoic acid (n=24), linked, D-alanine substituted + 24 Diphosphate  (cytosol)
   Genes: Eggerthella_lenta_16A.CDS.1419 or Eggerthella_lenta_16A.CDS.1419_CDS

47. isopentadecanoyl-lipoteichoic acid synthesis (n=24), linked, N-acetylglucosamine substituted, EC 2.7.8.-
   Isopentadecanoyllipoteichoic acid (n=24), linked, unsubstituted + 24 UDP-N-acetyl-alpha-D-glucosamine(2-) <=> 24 H+ + Isopentadecanoyllipoteichoic acid (n=24), linked, N-acetyl-D-glucosamine + 24 UDP  (cytosol)
   Genes: Eggerthella_lenta_16A.CDS.3107 or Eggerthella_lenta_16A.CDS.3107_CDS

48. isohexadecanoyl-lipoteichoic acid synthesis (n=24), linked, unsubstituted, EC 2.7.8.12
   24 CDPglycerol + Diglucosyl-1,2 diisohexadecanoylglycerol <=> 24 CMP + 24 H+ + Isohexadecanoyllipoteichoic acid (n=24), linked, unsubstituted  (cytosol)
   Genes: Eggerthella_lenta_16A.CDS.3101_CDS or Eggerthella_lenta_16A.CDS.3101

49. Isohexadecanoyl-lipoteichoic acid synthesis n=24 unlinked D-alanine substituted
   24 D-alanine + 24 ATP + Isohexadecanoyllipoteichoic acid (n=24), linked, unsubstituted => 24 AMP + 24 H2O + Isohexadecanoyllipoteichoic acid (n=24), linked, D-alanine substituted + 24 Diphosphate  (cytosol)
   Genes: Eggerthella_lenta_16A.CDS.1419_CDS or Eggerthella_lenta_16A.CDS.1419

50. isohexadecanoyl-lipoteichoic acid synthesis (n=24), linked, N-acetylglucosamine substituted, EC 2.7.8.-
   Isohexadecanoyllipoteichoic acid (n=24), linked, unsubstituted + 24 UDP-N-acetyl-alpha-D-glucosamine(2-) <=> 24 H+ + Isohexadecanoyllipoteichoic acid (n=24), linked, N-acetyl-D-glucosamine + 24 UDP  (cytosol)
   Genes: Eggerthella_lenta_16A.CDS.3107 or Eggerthella_lenta_16A.CDS.3107_CDS

51. isoheptadecanoyl-lipoteichoic acid synthesis (n=24), linked, unsubstituted, EC 2.7.8.12
   24 CDPglycerol + Diglucosyl-1,2 diisoheptadecanoylglycerol <=> 24 CMP + 24 H+ + Isoheptadecanoyllipoteichoic acid (n=24), linked, unsubstituted  (cytosol)
   Genes: Eggerthella_lenta_16A.CDS.3101 or Eggerthella_lenta_16A.CDS.3101_CDS

52. Isoheptadecanoyl-lipoteichoic acid synthesis n=24 unlinked D-alanine substituted
   24 D-alanine + 24 ATP + Isoheptadecanoyllipoteichoic acid (n=24), linked, unsubstituted => 24 AMP + 24 H2O + Isoheptadecanoyllipoteichoic acid (n=24), linked, D-alanine substituted + 24 Diphosphate  (cytosol)
   Genes: Eggerthella_lenta_16A.CDS.1419_CDS or Eggerthella_lenta_16A.CDS.1419

53. isoheptadecanoyl-lipoteichoic acid synthesis (n=24), linked, N-acetylglucosamine substituted, EC 2.7.8.-
   Isoheptadecanoyllipoteichoic acid (n=24), linked, unsubstituted + 24 UDP-N-acetyl-alpha-D-glucosamine(2-) <=> 24 H+ + Isoheptadecanoyllipoteichoic acid (n=24), linked, N-acetyl-D-glucosamine + 24 UDP  (cytosol)
   Genes: Eggerthella_lenta_16A.CDS.3107 or Eggerthella_lenta_16A.CDS.3107_CDS

54. UDP-N-acetylenolpyruvoylglucosamine reductase, EC 1.1.1.158
   H+ + NADPH + UDP-N-acetyl-3-O-(1-carboxyvinyl)-D-glucosamine => NADP+ + UDP-N-acetylmuramate  (cytosol)
   Genes: Eggerthella_lenta_16A.CDS.1276_CDS or Eggerthella_lenta_16A.CDS.305 or Eggerthella_lenta_16A.CDS.1276 or Eggerthella_lenta_16A.CDS.305_CDS

55. UDP-N-acetylmuramoyl-L-alanine synthetase, EC 6.3.2.8
   L-alanine + ATP + UDP-N-acetylmuramate => ADP + H+ + phosphate + UDP-N-acetylmuramoyl-L-alanine  (cytosol)
   Genes: Eggerthella_lenta_16A.CDS.1277_CDS or Eggerthella_lenta_16A.CDS.1277

56. UDP-N-acetylmuramoyl-L-alanyl-D-glutamate synthetase, EC 6.3.2.9
   ATP + D-Glutamate + UDP-N-acetylmuramoyl-L-alanine => ADP + H+ + phosphate + UDP-N-acetylmuramoyl-L-alanyl-D-glutamate  (cytosol)
   Genes: Eggerthella_lenta_16A.CDS.1280_CDS or Eggerthella_lenta_16A.CDS.1280

57. UDP-N-acetylmuramoyl-L-alanyl-D-glutamate:L-lysine ligase
   ATP + L-lysine + UDP-N-acetylmuramoyl-L-alanyl-D-glutamate <=> ADP + H+ + phosphate + UDP-N-acetylmuramoyl-L-alanyl-alpha-D-glutamyl-L-lysine  (cytosol)
   Genes: Eggerthella_lenta_16A.CDS.2048_CDS or Eggerthella_lenta_16A.CDS.2048

58. UDP-N-acetylmuramoyl-L-alanyl-D-glutamyl-meso-2,6-diaminopimelate synthetase, EC 6.3.2.13
   meso-2,6-Diaminoheptanedioate + ATP + UDP-N-acetylmuramoyl-L-alanyl-D-glutamate => ADP + H+ + phosphate + UDP-N-acetylmuramoyl-L-alanyl-D-gamma-glutamyl-meso-2,6-diaminopimelate  (cytosol)
   Genes: Eggerthella_lenta_16A.CDS.1283_CDS or Eggerthella_lenta_16A.CDS.1283

59. UDP-N-acetylmuramoyl-L-alanyl-D-glutamyl-meso-2,6-diaminopimeloyl-D-alanyl-D-alanine synthetase, EC 6.3.2.15
   D-Alanyl-D-alanine + ATP + UDP-N-acetylmuramoyl-L-alanyl-D-gamma-glutamyl-meso-2,6-diaminopimelate => ADP + H+ + phosphate + UDP-N-acetylmuramoyl-L-alanyl-D-glutamyl-meso-2,6-diaminopimeloyl-D-alanyl-D-alanine  (cytosol)

60. Undecaprenyl diphosphate synthase, EC 2.5.1.31
   Farnesyl diphosphate + 8 Isopentenyl diphosphate => 8 Diphosphate + Undecaprenyl diphosphate  (cytosol)
   Genes: Eggerthella_lenta_16A.CDS.2192_CDS or Eggerthella_lenta_16A.CDS.2192